# Porphyrin metabolism - Streptomyces dengpaensis
KEGG pathway sdx00860
Organism: Streptomyces dengpaensis (Prokaryotes > Bacteria > Actinomycetota > Streptomyces)
Genes are placed on KEGG's reference pathway by orthology. The organism may not use every step.
Class: Metabolism > Metabolism of cofactors and vitamins

Porphyrins are a group of chemical compounds with the backbone ring structure consisting of four linked pyrrole units. Metal complexes of porphyrins, as well as those of corrinoids with the one-carbon shorter ring structure, play important biological roles. They include iron-containing heme, magnesium-containing chlorophyll, nickel-containing coenzyme F430 and cobalt-containing cobamide (such as vitamin B12 coenzyme) as shown in this map.

[Cobalamin biosynthesis, cobyrinate a,c-diamide => cobalamin (module M00122, complete in this genome)]
1) Cob(II)yrinate a,c diamide => Adenosyl cobyrinate a,c diamide. 2 ATP + 2 Cob(II)yrinate a,c diamide + [Reduced NADPH---hemoprotein reductase] <=> 2 Triphosphate + 2 Adenosyl cobyrinate a,c diamide + [Oxidized NADPH---hemoprotein reductase] (R12184, EC 2.5.1.17). Catalysed by cob(I)alamin adenosyltransferase: C4B68_12385; cob(I)alamin adenosyltransferase: cobO (C4B68_31120).
2) Adenosyl cobyrinate a,c diamide => Adenosyl cobyrinate hexaamide. Adenosyl cobyrinate a,c diamide + 4 L-Glutamine + 4 ATP + 4 H2O <=> Adenosyl cobyrinate hexaamide + 4 L-Glutamate + 4 Orthophosphate + 4 ADP (R05225, EC 6.3.5.10). Catalysed by adenosylcobyric acid synthase: C4B68_31135.
3) Adenosyl cobyrinate hexaamide => Adenosyl cobinamide. ATP + Adenosyl cobyrinate hexaamide + (R)-1-Aminopropan-2-ol <=> ADP + Orthophosphate + Adenosyl cobinamide (R07302, EC 6.3.1.10). Catalysed by adenosylcobinamide-phosphate synthase: C4B68_31140.
4) Adenosyl cobinamide => Adenosyl cobinamide phosphate. Adenosyl cobinamide + ATP <=> Adenosyl cobinamide phosphate + ADP (R05221, EC 2.7.1.156). Catalysed by adenosylcobinamide kinase / adenosylcobinamide-phosphate guanylyltransferase: C4B68_29320. Alternatively: Adenosyl cobinamide + GTP <=> Adenosyl cobinamide phosphate + GDP (R06558, EC 2.7.1.156). Catalysed by adenosylcobinamide kinase / adenosylcobinamide-phosphate guanylyltransferase: C4B68_29320.
* Alternative to steps 3-4: Adenosyl cobyrinate hexaamide => Adenosyl cobinamide phosphate. Adenosyl cobyrinate hexaamide + D-1-Aminopropan-2-ol O-phosphate + ATP <=> Adenosyl cobinamide phosphate + ADP + Orthophosphate (R06529, EC 6.3.1.10). Catalysed by adenosylcobinamide-phosphate synthase: C4B68_31140.
5) Adenosyl cobinamide phosphate => Adenosine-GDP-cobinamide. Adenosyl cobinamide phosphate + GTP <=> Adenosine-GDP-cobinamide + Diphosphate (R05222, EC 2.7.7.62). Catalysed by adenosylcobinamide kinase / adenosylcobinamide-phosphate guanylyltransferase: C4B68_29320.
6) New starting compound: Dimethylbenzimidazole => N1-(5-Phospho-alpha-D-ribosyl)-5,6-dimethylbenzimidazole. Nicotinate D-ribonucleotide + Dimethylbenzimidazole <=> Nicotinate + N1-(5-Phospho-alpha-D-ribosyl)-5,6-dimethylbenzimidazole + H+ (R04148, EC 2.4.2.21). Catalysed by nicotinate-nucleotide--dimethylbenzimidazole phosphoribosyltransferase: cobT (C4B68_29310), C4B68_33100.
7) N1-(5-Phospho-alpha-D-ribosyl)-5,6-dimethylbenzimidazole => alpha-Ribazole. N1-(5-Phospho-alpha-D-ribosyl)-5,6-dimethylbenzimidazole + H2O <=> alpha-Ribazole + Orthophosphate (R04594, EC 3.1.3.73). Catalysed by ribonuclease H / adenosylcobalamin/alpha-ribazole phosphatase: C4B68_28385.
8) Adenosine-GDP-cobinamide + alpha-Ribazole => Cobamide coenzyme. Cobamide coenzyme + GMP <=> Adenosine-GDP-cobinamide + alpha-Ribazole (R05223, EC 2.7.8.26). Catalysed by adenosylcobinamide-GDP ribazoletransferase: C4B68_29300.

[Heme biosynthesis, bacteria, glutamyl-tRNA => coproporphyrin III => heme (module M00926, complete in this genome)]
1) L-Glutamyl-tRNA(Glu) => (S)-4-Amino-5-oxopentanoate. L-Glutamyl-tRNA(Glu) + NADPH + H+ <=> (S)-4-Amino-5-oxopentanoate + tRNA(Glu) + NADP+ (R04109, EC 1.2.1.70). Catalysed by glutamyl-tRNA reductase: C4B68_17405.
2) (S)-4-Amino-5-oxopentanoate => 5-Aminolevulinate. 5-Aminolevulinate <=> (S)-4-Amino-5-oxopentanoate (R02272, EC 5.4.3.8). Catalysed by glutamate-1-semialdehyde 2,1-aminomutase: hemL (C4B68_17185).
3) 5-Aminolevulinate => Porphobilinogen. 2 5-Aminolevulinate <=> Porphobilinogen + 2 H2O (R00036, EC 4.2.1.24). Catalysed by porphobilinogen synthase: C4B68_17335.
4) Porphobilinogen => Hydroxymethylbilane. 4 Porphobilinogen + H2O <=> Hydroxymethylbilane + 4 Ammonia (R00084, EC 2.5.1.61). Catalysed by hydroxymethylbilane synthase: hemC (C4B68_06865), C4B68_17400.
5) Hydroxymethylbilane => Uroporphyrinogen III. Hydroxymethylbilane <=> Uroporphyrinogen III + H2O (R03165, EC 4.2.1.75). Catalysed by uroporphyrinogen-III synthase: C4B68_24850; uroporphyrinogen III methyltransferase / synthase: C4B68_17395.
6) Uroporphyrinogen III => Coproporphyrinogen III. Uroporphyrinogen III <=> Coproporphyrinogen III + 4 CO2 (R03197, EC 4.1.1.37). Catalysed by uroporphyrinogen decarboxylase: C4B68_09345.
7) Coproporphyrinogen III => Coproporphyrin III. Coproporphyrinogen III + 3 Oxygen <=> Coproporphyrin III + 3 Hydrogen peroxide (R04178, EC 1.3.3.15). Catalysed by protoporphyrinogen/coproporphyrinogen III oxidase: hemG (C4B68_09320).
8) Coproporphyrin III => Fe-coproporphyrin III. Fe-coproporphyrin III + 2 H+ <=> Coproporphyrin III + Fe2+ (R11329, EC 4.99.1.9). Catalysed by protoporphyrin/coproporphyrin ferrochelatase: C4B68_09965.
9) Fe-coproporphyrin III => Heme. Fe-coproporphyrin III + 2 Hydrogen peroxide <=> Heme + 2 CO2 + 4 H2O (R11522, EC 1.3.98.5). Catalysed by hydrogen peroxide-dependent heme synthase: C4B68_09315.

[Siroheme biosynthesis, glutamyl-tRNA => siroheme (module M00846, complete in this genome)]
1) L-Glutamyl-tRNA(Glu) => (S)-4-Amino-5-oxopentanoate. Reaction R04109 (C4B68_17405), as in step 1 of module M00926.
2) (S)-4-Amino-5-oxopentanoate => 5-Aminolevulinate. Reaction R02272 (hemL), as in step 2 of module M00926.
3) 5-Aminolevulinate => Porphobilinogen. Reaction R00036 (C4B68_17335), as in step 3 of module M00926.
4) Porphobilinogen => Hydroxymethylbilane. Reaction R00084 (hemC, C4B68_17400), as in step 4 of module M00926.
5) Hydroxymethylbilane => Uroporphyrinogen III. Reaction R03165 (C4B68_24850, C4B68_17395), as in step 5 of module M00926.
6) Uroporphyrinogen III => Precorrin 2. 2 S-Adenosyl-L-methionine + Uroporphyrinogen III <=> 2 S-Adenosyl-L-homocysteine + Precorrin 2 (R03194, EC 2.1.1.107). Catalysed by uroporphyrin-III C-methyltransferase / precorrin-2 dehydrogenase / sirohydrochlorin ferrochelatase: cobA (C4B68_33105); uroporphyrinogen III methyltransferase / synthase: C4B68_17395.
7) Precorrin 2 => Sirohydrochlorin. Precorrin 2 + NAD+ <=> Sirohydrochlorin + NADH + H+ (R03947, EC 1.3.1.76). Catalysed by uroporphyrin-III C-methyltransferase / precorrin-2 dehydrogenase / sirohydrochlorin ferrochelatase: cobA.
8) Sirohydrochlorin => Siroheme. Siroheme + 2 H+ <=> Fe2+ + Sirohydrochlorin (R02864, EC 4.99.1.4). Catalysed by uroporphyrin-III C-methyltransferase / precorrin-2 dehydrogenase / sirohydrochlorin ferrochelatase: cobA.

[Cobalamin biosynthesis, anaerobic, uroporphyrinogen III => sirohydrochlorin => cobyrinate a,c-diamide (module M00924, partly present)]
1) Uroporphyrinogen III => Precorrin 2. Reaction R03194 (cobA, C4B68_17395), as in step 6 of module M00846.
2) Precorrin 2 => Sirohydrochlorin. Reaction R03947 (cobA), as in step 7 of module M00846.
3) Sirohydrochlorin => Cobalt-sirohydrochlorin. Sirohydrochlorin + Cobalt ion <=> Cobalt-sirohydrochlorin + 2 H+ (R05807, EC 4.99.1.3). Catalysed by sirohydrochlorin cobaltochelatase: C4B68_31080.
4) Cobalt-sirohydrochlorin => Cobalt-factor III. Cobalt-sirohydrochlorin + S-Adenosyl-L-methionine <=> Cobalt-factor III + S-Adenosyl-L-homocysteine (R05808, EC 2.1.1.151). Catalysed by precorrin-2/cobalt-factor-2 C20-methyltransferase: cobI (C4B68_31110).
5) Cobalt-factor III => Cobalt-precorrin 4. S-Adenosyl-L-methionine + Cobalt-factor III + Reduced acceptor <=> S-Adenosyl-L-homocysteine + Cobalt-precorrin 4 + Acceptor (R11580, EC 2.1.1.272). Catalysed by cobalt-precorrin 5A hydrolase / cobalt-factor III methyltransferase / precorrin-3B C17-methyltransferase: cobJ (C4B68_31090).
6) Cobalt-precorrin 4 => Cobalt-precorrin 5A. Cobalt-precorrin 4 + S-Adenosyl-L-methionine <=> Cobalt-precorrin 5A + S-Adenosyl-L-homocysteine (R05810, EC 2.1.1.271). Catalysed by precorrin-4/cobalt-precorrin-4 C11-methyltransferase: cobM (C4B68_31100).
7) Cobalt-precorrin 5A => Cobalt-precorrin 5B. Cobalt-precorrin 5A + H2O <=> Cobalt-precorrin 5B + Acetaldehyde (R07772, EC 3.7.1.12). Catalysed by cobalt-precorrin 5A hydrolase / cobalt-factor III methyltransferase / precorrin-3B C17-methyltransferase: cobJ.
8) Cobalt-precorrin 5B => Cobalt-precorrin 6. Reaction R07773. No gene is listed for this step.
9) Cobalt-precorrin 6 => Cobalt-dihydro-precorrin 6. Cobalt-precorrin 6 + NADH + H+ <=> Cobalt-dihydro-precorrin 6 + NAD+ (R05812, EC 1.3.1.106). Catalysed by precorrin-6A/cobalt-precorrin-6A reductase: C4B68_04400.
10) Cobalt-dihydro-precorrin 6 => Cobalt-precorrin 7. Cobalt-dihydro-precorrin 6 + S-Adenosyl-L-methionine <=> Cobalt-precorrin 7 + S-Adenosyl-L-homocysteine + CO2 (R07774, EC 2.1.1.196). Catalysed by precorrin-6B C5,15-methyltransferase / cobalt-precorrin-6B C5,C15-methyltransferase: C4B68_31095, cbiE (C4B68_33095).
11) Cobalt-precorrin 7 => Cobalt-precorrin 8. Cobalt-precorrin 7 + S-Adenosyl-L-methionine <=> Cobalt-precorrin 8 + S-Adenosyl-L-homocysteine (R07775, EC 2.1.1.289). Catalysed by precorrin-6B C5,15-methyltransferase / cobalt-precorrin-6B C5,C15-methyltransferase: C4B68_31095, cbiE.
12) Cobalt-precorrin 8 <=> Cobyrinate (R05814, EC 5.4.99.60). Catalysed by precorrin-8X/cobalt-precorrin-8 methylmutase: C4B68_31085.
13) Cobyrinate => Cob(II)yrinate a,c diamide. Cobyrinate + 2 L-Glutamine + 2 ATP + 2 H2O <=> Cob(II)yrinate a,c diamide + 2 L-Glutamate + 2 ADP + 2 Orthophosphate (R05815, EC 6.3.5.11). Catalysed by cobyrinic acid a,c-diamide synthase: C4B68_31115.

[Cobalamin biosynthesis, aerobic, uroporphyrinogen III => precorrin 2 => cobyrinate a,c-diamide (module M00925, partly present)]
1) Uroporphyrinogen III => Precorrin 2. Reaction R03194 (cobA, C4B68_17395), as in step 6 of module M00846.
2) Precorrin 2 => Precorrin 3A. S-Adenosyl-L-methionine + Precorrin 2 <=> S-Adenosyl-L-homocysteine + Precorrin 3A + H+ (R03948, EC 2.1.1.130). Catalysed by precorrin-2/cobalt-factor-2 C20-methyltransferase: cobI.
3) Precorrin 3A => Precorrin 3B. Reaction R05217. No gene is listed for this step.
4) Precorrin 3B => Precorrin 4. S-Adenosyl-L-methionine + Precorrin 3B <=> S-Adenosyl-L-homocysteine + Precorrin 4 (R05180, EC 2.1.1.131). Catalysed by cobalt-precorrin 5A hydrolase / cobalt-factor III methyltransferase / precorrin-3B C17-methyltransferase: cobJ.
5) Precorrin 4 => Precorrin 5. S-Adenosyl-L-methionine + Precorrin 4 <=> S-Adenosyl-L-homocysteine + Precorrin 5 (R05181, EC 2.1.1.133). Catalysed by precorrin-4/cobalt-precorrin-4 C11-methyltransferase: cobM.
6) Precorrin 5 => Precorrin 6X. Precorrin 6X + Acetate + S-Adenosyl-L-homocysteine <=> Precorrin 5 + S-Adenosyl-L-methionine + H2O (R05219, EC 2.1.1.152). Catalysed by precorrin-6A synthase: cobF (C4B68_04395).
7) Precorrin 6X => Precorrin 6Y. Precorrin 6Y + NADP+ <=> Precorrin 6X + NADPH + H+ (R05150, EC 1.3.1.54). Catalysed by precorrin-6A/cobalt-precorrin-6A reductase: C4B68_04400.
8) Precorrin 6Y => Precorrin 8X. 2 S-Adenosyl-L-methionine + Precorrin 6Y <=> 2 S-Adenosyl-L-homocysteine + Precorrin 8X + CO2 (R05149, EC 2.1.1.132). Catalysed by precorrin-6B C5,15-methyltransferase / cobalt-precorrin-6B C5,C15-methyltransferase: C4B68_31095, cbiE.
9) Precorrin 8X <=> Hydrogenobyrinate (R05177, EC 5.4.99.61). Catalysed by precorrin-8X/cobalt-precorrin-8 methylmutase: C4B68_31085.
10) Hydrogenobyrinate => Hydrogenobyrinate a,c diamide. Hydrogenobyrinate + 2 L-Glutamine + 2 ATP + 2 H2O <=> Hydrogenobyrinate a,c diamide + 2 Orthophosphate + 2 L-Glutamate + 2 ADP (R05224, EC 6.3.5.9). Catalysed by cobyrinic acid a,c-diamide synthase: C4B68_31115.
11) Hydrogenobyrinate a,c diamide => Cob(II)yrinate a,c diamide. Hydrogenobyrinate a,c diamide + Cobalt ion + ATP + H2O <=> Cob(II)yrinate a,c diamide + Orthophosphate + ADP + H+ (R05227, EC 6.6.1.2). Catalysed by cobaltochelatase CobN: C4B68_31130.

[Heme biosynthesis, plants and bacteria, glutamate => heme (module M00121, partly present)]
1) L-Glutamate => L-Glutamyl-tRNA(Glu). tRNA(Glu) + L-Glutamate + ATP <=> L-Glutamyl-tRNA(Glu) + Diphosphate + AMP (R05578, EC 6.1.1.17). Catalysed by glutamyl-tRNA synthetase: C4B68_11505.
2) L-Glutamyl-tRNA(Glu) => (S)-4-Amino-5-oxopentanoate. Reaction R04109 (C4B68_17405), as in step 1 of module M00926.
3) (S)-4-Amino-5-oxopentanoate => 5-Aminolevulinate. Reaction R02272 (hemL), as in step 2 of module M00926.
4) 5-Aminolevulinate => Porphobilinogen. Reaction R00036 (C4B68_17335), as in step 3 of module M00926.
5) Porphobilinogen => Hydroxymethylbilane. Reaction R00084 (hemC, C4B68_17400), as in step 4 of module M00926.
6) Hydroxymethylbilane => Uroporphyrinogen III. Reaction R03165 (C4B68_24850, C4B68_17395), as in step 5 of module M00926.
7) Uroporphyrinogen III => Coproporphyrinogen III. Reaction R03197 (C4B68_09345), as in step 6 of module M00926.
8) Coproporphyrinogen III => Protoporphyrinogen IX. Reaction R03220 or R06895. No gene is listed for this step.
9) Protoporphyrinogen IX => Protoporphyrin. Protoporphyrinogen IX + 3 Oxygen <=> Protoporphyrin + 3 Hydrogen peroxide (R03222, EC 1.3.3.4). Catalysed by protoporphyrinogen/coproporphyrinogen III oxidase: hemG.
10) Protoporphyrin => Heme. Protoporphyrin + Fe2+ <=> Heme + 2 H+ (R00310, EC 4.98.1.1). Catalysed by protoporphyrin/coproporphyrin ferrochelatase: C4B68_09965.

[Further reactions]
* Cob(I)yrinate a,c diamide => Adenosyl cobyrinate a,c diamide. Cob(I)yrinate a,c diamide + ATP <=> Adenosyl cobyrinate a,c diamide + Triphosphate (R05220, EC 2.5.1.17). Catalysed by cob(I)alamin adenosyltransferase: C4B68_12385; cob(I)alamin adenosyltransferase: cobO.
* Uroporphyrinogen I => Coproporphyrinogen I. Uroporphyrinogen I <=> Coproporphyrinogen I + 4 CO2 (R04972, EC 4.1.1.37). Catalysed by uroporphyrinogen decarboxylase: C4B68_09345.
* Protoporphyrin => Magnesium protoporphyrin. ATP + Protoporphyrin + Magnesium cation + H2O <=> ADP + Orthophosphate + Magnesium protoporphyrin + 2 H+ (R03877, EC 6.6.1.1). Catalysed by magnesium chelatase subunit D: C4B68_05435, C4B68_12980, C4B68_31125; magnesium chelatase subunit I: C4B68_05440, C4B68_12985.
* Fe2+ => Fe3+. Oxygen + 4 Fe2+ + 4 H+ <=> 4 Fe3+ + 2 H2O (R00078, EC 1.16.3.1). Catalysed by bacterioferritin: bfr (C4B68_29590); multicopper oxidase: C4B68_02765, C4B68_37465.
* Biliverdin => Bilirubin. Bilirubin + Oxidised coenzyme F420-(gamma-Glu)n <=> Biliverdin + Reduced coenzyme F420-(gamma-Glu)n (R12481, EC 1.3.98.-). Catalysed by F420H(2)-dependent biliverdin reductase: C4B68_18655.
* Heme => Heme O. Heme + H2O + trans,trans-Farnesyl diphosphate <=> Heme O + Diphosphate (R07411, EC 2.5.1.141). Catalysed by heme o synthase: C4B68_30745.
* Heme O => Heme A. Heme O + H2O + 2 Acceptor <=> Heme A + 2 Reduced acceptor (R07412, EC 1.17.99.9). Catalysed by heme a synthase: C4B68_30765.
* Heme => Biliverdin + Fe2+. Heme + 6 Reduced ferredoxin + 3 Oxygen + 6 H+ <=> Biliverdin + Fe2+ + CO + 6 Oxidized ferredoxin + 3 H2O (R11579, EC 1.14.15.20). Catalysed by heme oxygenase (biliverdin-producing, ferredoxin): C4B68_09230, C4B68_28900.
* Cob(I)alamin => Cobamide coenzyme. ATP + Cob(I)alamin <=> Triphosphate + Cobamide coenzyme (R01492, EC 2.5.1.17). Catalysed by cob(I)alamin adenosyltransferase: C4B68_12385; cob(I)alamin adenosyltransferase: cobO.
* Cobinamide => Adenosyl cobinamide. ATP + Cobinamide <=> Triphosphate + Adenosyl cobinamide (R07268, EC 2.5.1.17). Catalysed by cob(I)alamin adenosyltransferase: C4B68_12385; cob(I)alamin adenosyltransferase: cobO.

[Compounds on the reference map, across all species]
L-Glutamate; Heme; Glycine; L-Threonine; Cobamide coenzyme; 5-Aminolevulinate; Bilirubin; Biliverdin; Cytochrome c; Cob(II)alamin; Siroheme; Cob(I)alamin; Porphobilinogen; Aquacob(III)alamin; Hydroxymethylbilane; Uroporphyrinogen III; Protoporphyrinogen IX; Hemoglobin; Chlorophyllide; Protoporphyrin; Precorrin 2; Uroporphyrin III; 4,5-Dioxopentanoate; Cyanocobalamin; Protochlorophyllide; L-Glutamyl-tRNA(Glu); Transferrin[Fe(II)]2; Dimethylbenzimidazole; Transferrin[Fe(III)]2; (R)-1-Aminopropan-2-ol; Coproporphyrinogen III; Aminoimidazole ribotide; Magnesium protoporphyrin; (S)-4-Amino-5-oxopentanoate; D-1-Aminopropan-2-ol O-phosphate; Magnesium protoporphyrin monomethyl ester; N1-(5-Phospho-alpha-D-ribosyl)-5,6-dimethylbenzimidazole; Chlorophyll a; Chlorophyll b; Uroporphyrinogen I; Uroporphyrin I; Coproporphyrinogen I; Coproporphyrin I; Coproporphyrin III; Precorrin 3A; Cobyrinate; Cobinamide; alpha-Ribazole; Coenzyme F430; Sirohydrochlorin; Apoferritin; Apotransferrin; Oxyhemoglobin; Myoglobin; Cytochrome a; Catalase; Peroxidase; (3Z)-Phycocyanobilin; Bilirubin beta-diglucuronide; L-Urobilinogen; I-Urobilinogen; D-Urobilinogen; L-Urobilin; Urobilin; D-Urobilin; Pheophytin a; Bacteriopheophytin; (3Z)-Phycoerythrobilin; (3Z)-Phytochromobilin; Precorrin 6Y; Precorrin 6X; Hydrogenobyrinate; Precorrin 3B; Precorrin 4; Precorrin 8X; Precorrin 5; Hydrogenobyrinate a,c diamide; Cob(II)yrinate a,c diamide; Cob(I)yrinate a,c diamide; Adenosyl cobyrinate a,c diamide; Adenosyl cobyrinate hexaamide; Adenosyl cobinamide; Adenosyl cobinamide phosphate; Adenosine-GDP-cobinamide; Bacteriochlorophyll a; Bacteriochlorophyll b; Cobalt-sirohydrochlorin; Cobalt-precorrin 4; Cobalt-precorrin 6; Cobalt-dihydro-precorrin 6; Cobalt-precorrin 8; 15,16-Dihydrobiliverdin; 13(1)-Hydroxy-magnesium-protoporphyrin IX 13-monomethyl ester; 13(1)-Oxo-magnesium-protoporphyrin IX 13-monomethyl ester; Divinylprotochlorophyllide; Divinyl chlorophyllide a; Divinylchlorophyll a; Zn-Bacteriochlorophyll a; L-Threonine O-3-phosphate; Fe2+; Fe3+; Heme A; Heme O; Cobalt-precorrin 5A; Cobalt-precorrin 5B; Cobalt-precorrin 7; 7(1)-Hydroxychlorophyllide a; Chlorophyllide b; Cobalt-factor III; Pheophorbide a; Red chlorophyll catabolite; Pyropheophorbide a; Primary fluorescent chlorophyll catabolite; 7(1)-Hydroxychlorophyll a; 3-Vinylbacteriochlorophyllide a; 3-Hydroxyethylbacteriochlorophyllide a; 3-Hydroxyethylchlorophyllide a; Bacteriochlorophyllide a; Bacteriochlorophyllide b; 8-Ethyl-12-methyl-3-vinylbacteriochlorophyllide d; Bacteriochlorophyllide d; Bacteriochlorophyllide c; Bacteriochlorophyll d; Bacteriochlorophyll c; Ferritin; 5-Oxo-delta-bilirubin; Geranylgeranyl bacteriochlorophyllide a; Fe-coproporphyrin III; 8,12-Diethyl-3-vinylbacteriochlorophyllide d; 12-Ethyl-8-propyl-3-vinylbacteriochlorophyllide d; 12-Ethyl-8-isobutyl-3-vinylbacteriochlorophyllide d; 8-Ethyl-12-methylbacteriochlorophyllide d; 8,12-Diethylbacteriochlorophyllide d; 12-Ethyl-8-propylbacteriochlorophyllide d; 12-Ethyl-8-isobutylbacteriochlorophyllide d; Geranylgeranyl bacteriochlorophyllide b; Nickel-sirohydrochlorin; Nickel-sirohydrochlorin a,c-diamide; 15,17(3)-Seco-F430-17(3)-acid; Bacteriochlorophyllide e; Biliverdin-IX-delta; Biliverdin-IX-beta; 5-Hydroxybenzimidazole; 12,18-Didecarboxysiroheme; Dihydro-heme d1; Heme d1; 5-Methoxybenzimidazole; 5-Methoxy-6-methylbenzimidazole

[Modules complete in this genome]
* Cobalamin biosynthesis, cobyrinate a,c-diamide => cobalamin (M00122)
* Siroheme biosynthesis, glutamyl-tRNA => siroheme (M00846)
* Heme biosynthesis, bacteria, glutamyl-tRNA => coproporphyrin III => heme (M00926)

[Related pathways]
* Purine metabolism; Alanine, aspartate and glutamate metabolism; Glycine, serine and threonine metabolism; Riboflavin metabolism
